Organism: Aerosticca soli. Proteins placed by automatic annotation (unreviewed entries).

Sub-pathway: L-homoserine from L-aspartate
Step 2 of 3: aspartate-semialdehyde dehydrogenase (EC 1.2.1.11). Genes: asd (ALSL_1015, A0A2Z6E5B9)
  L-aspartate 4-semialdehyde + phosphate + NADP(+) = 4-phospho-L-aspartate + NADPH + H(+) [RHEA:24284]
Step 3 of 3: homoserine dehydrogenase (EC 1.1.1.3). Genes: ALSL_0250 (A0A2Z6E1R0), ALSL_0337 (A0A2Z6E336)
  L-homoserine + NAD(+) = L-aspartate 4-semialdehyde + NADH + H(+) [RHEA:15757]
  L-homoserine + NADP(+) = L-aspartate 4-semialdehyde + NADPH + H(+) [RHEA:15761]

Sub-pathway: L-methionine from L-homocysteine (MetH route)
Step 1 of 1: methionine synthase (EC 2.1.1.13). Genes: ALSL_1774 (A0A2Z6E5U4)
  (6S)-5-methyl-5,6,7,8-tetrahydrofolate + L-homocysteine = (6S)-5,6,7,8-tetrahydrofolate + L-methionine [RHEA:11172]

Not placed at a step:
Other members. Genes: ALSL_0761 (A0A2Z6E392)

Pathway: L-methionine biosynthesis via de novo pathway (amino-acid biosynthesis) in Aerosticca soli.
